Organism: Musa acuminata
Source: MapMan bin assignment (PLAZA 5.0)

Genes assigned to this bin (1):
- Ma04_g10140

MapMan bin: Phytohormone action > abscisic acid > biosynthesis > xanthoxin oxidase (ABA2)
Identifier: 11.1.1.5
Parent bin: Phytohormone action > abscisic acid > biosynthesis
